# Butanoate metabolism - Cellulomonas sp. H30R-01
KEGG pathway celh00650
Organism: Cellulomonas sp. H30R-01 (Prokaryotes > Bacteria > Actinomycetota > Cellulomonas)
Genes are placed on KEGG's reference pathway by orthology. The organism may not use every step.
Class: Metabolism > Carbohydrate metabolism

GABA (gamma-Aminobutyrate) shunt (module M00027, partly present)
Step 1: L-Glutamate => 4-Aminobutanoate. L-Glutamate <=> 4-Aminobutanoate + CO2 (R00261, EC 4.1.1.15). Catalysed by glutamate decarboxylase: GXP71_03665.
Step 2: 4-Aminobutanoate <=> Succinate semialdehyde. Reaction R01648 or R10178. No gene is listed for this step.
Step 3: Succinate semialdehyde => Succinate. Succinate semialdehyde + NAD+ + H2O <=> Succinate + NADH + H+ (R00713, EC 1.2.1.16). Catalysed by succinate-semialdehyde dehydrogenase / glutarate-semialdehyde dehydrogenase: GXP71_04520, GXP71_10955. Alternatively: Succinate semialdehyde + NADP+ + H2O <=> Succinate + NADPH + H+ (R00714, EC 1.2.1.16, 1.2.1.79). Catalysed by succinate-semialdehyde dehydrogenase / glutarate-semialdehyde dehydrogenase: GXP71_04520, GXP71_10955.

Further reactions
* Acetyl-CoA <=> Acetoacetyl-CoA. 2 Acetyl-CoA <=> CoA + Acetoacetyl-CoA (R00238, EC 2.3.1.9). Catalysed by acetyl-CoA C-acetyltransferase: GXP71_02810, GXP71_03095, GXP71_13180.
* Acetoacetate <=> Acetoacetyl-CoA. Succinyl-CoA + Acetoacetate <=> Succinate + Acetoacetyl-CoA (R00410, EC 2.8.3.5). Catalysed by 3-oxoacid CoA-transferase subunit A: GXP71_03105; 3-oxoacid CoA-transferase subunit B: GXP71_03100.
* Propan-2-ol <=> Acetone. Propan-2-ol + NAD+ <=> Acetone + NADH + H+ (R10703, EC 1.1.1.-). Catalysed by alcohol dehydrogenase: GXP71_07180.
* Succinate <=> Fumarate. Quinone + Succinate <=> Hydroquinone + Fumarate (R02164, EC 1.3.5.1). Catalysed by succinate dehydrogenase flavoprotein subunit: GXP71_01470, GXP71_13710; succinate dehydrogenase iron-sulfur subunit: GXP71_01465; succinate dehydrogenase cytochrome b subunit: sdhC (GXP71_01480); succinate dehydrogenase membrane anchor subunit: sdhD (GXP71_01475).
* Pyruvate => Acetyl-CoA. Acetyl-CoA + Formate <=> CoA + Pyruvate (R00212, EC 2.3.1.54). Catalysed by formate C-acetyltransferase: pflB (GXP71_07490).
* Pyruvate => (S)-2-Acetolactate. (S)-2-Acetolactate + CO2 <=> 2 Pyruvate (R00226, EC 2.2.1.6). Catalysed by acetolactate synthase I/II/III large subunit: GXP71_02410, GXP71_06020; acetolactate synthase I/III small subunit: ilvN (GXP71_02415).
* Butanal => Butanoyl-CoA. Butanal + CoA + NAD+ <=> Butanoyl-CoA + NADH + H+ (R01172, EC 1.2.1.10). Catalysed by acetaldehyde dehydrogenase / alcohol dehydrogenase: adhE (GXP71_01670).
